Ascorbate and aldarate metabolism - Methylocystis sp. MJC1
KEGG pathway memc00053
Organism: Methylocystis sp. MJC1 (Prokaryotes > Bacteria > Alphaproteobacteria > Methylocystis)
Projected from a reference pathway through KEGG orthologs, so not all of it need apply to this organism.
Only part of this genome's gene assignments is listed here.
Class: Metabolism > Carbohydrate metabolism

UDP-GlcA/GalA biosynthesis, UDP-Glc => UDP-GlcA => UDP-GalA (module M00999, complete in this genome):
Step 1: UDP-glucose => UDP-glucuronate. UDP-glucose + H2O + 2 NAD+ <=> UDP-glucuronate + 2 NADH + 2 H+ (R00286, EC 1.1.1.22). Catalysed by UDPglucose 6-dehydrogenase: OGR47_12220.
Step 2: UDP-glucuronate <=> UDP-D-galacturonate (R01385, EC 5.1.3.6). Catalysed by UDP-glucuronate 4-epimerase: OGR47_17920.

Further reactions:
  D-Glucuronolactone <=> D-Glucarate. D-Glucuronolactone + NAD+ + 2 H2O <=> D-Glucarate + NADH + H+ (R02957, EC 1.2.1.3). Catalysed by aldehyde dehydrogenase (NAD+): OGR47_04425.
  2,5-Dioxopentanoate <=> 2-Oxoglutarate. 2,5-Dioxopentanoate + NADP+ + H2O <=> 2-Oxoglutarate + NADPH + H+ (R00264, EC 1.2.1.3). Catalysed by aldehyde dehydrogenase (NAD+): OGR47_04425.

Modules complete in this genome:
  UDP-GlcA/GalA biosynthesis, UDP-Glc => UDP-GlcA => UDP-GalA (M00999)
